FMN biosynthesis in Candidatus Nitrosoglobus terrae

Class: Cofactor biosynthesis. Proteins placed by automatic annotation (unreviewed entries).

Sub-pathway: FMN from riboflavin (ATP route)
Step 1 of 1: riboflavin kinase (EC 2.7.1.26); FAD synthase (EC 2.7.7.2). Genes: TAO_0730 (A0A1Q2SLV3)
  riboflavin + ATP = FMN + ADP + H(+) [RHEA:14357]
  FMN + ATP + H(+) = FAD + diphosphate [RHEA:17237]
